Organism: Zea mays
Source: MapMan bin assignment (MapMan store resource 537)

RRNA maturation (9):
LOC100193763, LOC103651024, LOC100191385, LOC100280165, LOC103626596, LOC100282982, LOC100193112, LOC103649620, LOC103627072

Large ribosomal subunit proteome (43):
LOC100284517 LOC100277261 LOC100281329 LOC100274150 rpl14 LOC100281641 LOC100280791 grmzm5g801074 LOC100283221 Zm00001d037539 rpl32 LOC100282171 LOC109941689 LOC100274533 LOC100283907 LOC100216899 LOC100282549 p09387 LOC100284921 p17788 LOC100283825 LOC542046 rpl36 LOC100273366 LOC100285347
LOC100274270 Zm00001d011513 rpl20 rpl16 LOC100285964 LOC100285698 rpl22 LOC100193892 LOC100285173 LOC100273201 LOC103628787 LOC100280871 LOC100282969 LOC109939456 LOC541790 LOC100284301 rpl33 grmzm5g804776

Small ribosomal subunit proteome (40):
- grmzm5g806488
- grmzm5g809869
- grmzm5g811749
- grmzm5g815606
- grmzm5g838396
- grmzm5g844074
- grmzm5g844628
- grmzm5g845244
- grmzm5g858556
- LOC100193993 (30S ribosomal protein 3, chloroplastic-like)
- LOC100282000 (30S ribosomal protein S31, chloroplastic-like)
- LOC100282029 (30S ribosomal protein S21, chloroplastic-like)
- LOC100282135 (plastid-specific 30S ribosomal protein 3)
- LOC100282980 (uncharacterized LOC100282980)
- LOC100283210 (Pimeloyl-ACP methyl ester carboxylesterase-like)
- LOC100283777 (30S ribosomal protein S1,chloroplastic-like)
- LOC100284221 (30S ribosomal protein S21, chloroplastic-like)
- LOC100285469 (30S ribosomal protein S21, chloroplastic-like)
- LOC100286220 (30S ribosomal protein S20, chloroplastic-like)
- LOC100382451 (30S ribosomal protein S6, chloroplastic-like)
- LOC103632450 (30S ribosomal protein S10, chloroplastic)
- LOC103642224 (30S ribosomal protein S17, chloroplastic-like)
- LOC103643355 (30S ribosomal protein S5, chloroplastic-like)
- LOC542469 (30S ribosomal protein S17, chloroplastic-like)
- LOC732840 (30S ribosomal protein S9 chloroplastic-like)
- p06588
- p12339
- p12340
- p17703
- q6r9d1
- rps11 (ribosomal protein S11)
- rps14 (ribosomal protein S14)
- rps16 (ribosomal protein S16)
- rps18 (ribosomal protein S18)
- rps2 (ribosomal protein S2)
- rps3 (ribosomal protein S3)
- rps4 (ribosomal protein S4)
- rps8 (ribosomal protein S8)
- Zm00001d017061
- Zm00001d035969

Proteins (7):
LOC100283570, LOC103653759, LOC100274162, LOC100276580, LOC100276774, LOC100284918, LOC100285891

MapMan bin: Protein biosynthesis > organelle machinery > plastidial ribosome biogenesis
Identifier: 17.6.2
Parent bin: Protein biosynthesis > organelle machinery
Child terms with annotated genes: Protein biosynthesis > organelle machinery > plastidial ribosome biogenesis > rRNA maturation (9); Protein biosynthesis > organelle machinery > plastidial ribosome biogenesis > large ribosomal subunit proteome (43); Protein biosynthesis > organelle machinery > plastidial ribosome biogenesis > small ribosomal subunit proteome (40); Protein biosynthesis > organelle machinery > plastidial ribosome biogenesis > plastidial ribosome-associated proteins (7)
